Pathway: Sulfur relay system - Cobetia amphilecti
KEGG pathway camh04122
Organism: Cobetia amphilecti (Prokaryotes > Bacteria > other Gammaproteobacteria > Cobetia)
Derived from the reference map by orthology, which does not show that the pathway is active here.
Class: Genetic Information Processing > Folding, sorting and degradation

Interactions and regulation (reference wiring, genes placed by orthology)
  LCW13_14465 [iscS] activates LCW13_04630 [TST]/LCW13_05405 [TST].
  LCW13_14465 [iscS] activates tusA/LCW13_14810 [tusA].
  tusA/LCW13_14810 [tusA] activates tusD.
  tusD activates tusC and LCW13_06450 [tusE].
  LCW13_06450 [tusE] activates mnmA by binding.
  LCW13_14465 [iscS] activates moeB.
  tusB activates tusC.

Genes
  LCW13_14465: aminotransferase class V-fold PLP-dependent enzyme [K04487; EC 2.8.1.7]
  LCW13_04630: sulfurtransferase [K01011; EC 2.8.1.1, 2.8.1.2]
  LCW13_05405: sulfurtransferase [K01011; EC 2.8.1.1, 2.8.1.2]
  tusA (LCW13_02995): sulfurtransferase TusA [K04085; EC 2.8.1.-]
  LCW13_14810: sulfurtransferase TusA family protein [K04085; EC 2.8.1.-]
  tusB (LCW13_06445): sulfurtransferase complex subunit TusB [K07237]
  tusC (LCW13_06440): sulfurtransferase complex subunit TusC [K07236]
  tusD (LCW13_06435): sulfurtransferase complex subunit TusD [K07235; EC 2.8.1.-]
  LCW13_06450: TusE/DsrC/DsvC family sulfur relay protein [K11179; EC 2.8.1.-]
  mnmA (LCW13_13645): tRNA 2-thiouridine(34) synthase MnmA [K00566; EC 2.8.1.13]
  moaA (LCW13_11875): GTP 3',8-cyclase MoaA [K03639; EC 4.1.99.22]
  moeB (LCW13_03380): molybdopterin-synthase adenylyltransferase MoeB [K21029; EC 2.7.7.80]
  moaC (LCW13_11885): cyclic pyranopterin monophosphate synthase MoaC [K03637; EC 4.6.1.17]
  moaB (LCW13_08520): molybdenum cofactor biosynthesis protein B [K03638; EC 2.7.7.75]
  thiS (LCW13_00500): sulfur carrier protein ThiS [K03154]
